Organism: Litoreibacter halocynthiae. Proteins placed by automatic annotation (unreviewed entries).

Sub-pathway: (R)-pantothenate from (R)-pantoate and beta-alanine
Step 1 of 1: pantoate--beta-alanine ligase (AMP-forming) (EC 6.3.2.1). Genes: panC (BDE40_2826, A0A4R7LI51)
  (R)-pantoate + beta-alanine + ATP = (R)-pantothenate + AMP + diphosphate + H(+) [RHEA:10912]

Pathway: (R)-pantothenate biosynthesis (cofactor biosynthesis) in Litoreibacter halocynthiae.
